Multi-process regulation > circadian clock system
Capsicum annuum, MapMan bin assignment (PLAZA 5.0)

Identifier: 27.1
Parent bin: Multi-process regulation
Child terms with annotated genes: Multi-process regulation > circadian clock system > core oscillator protein (LHY/CCA1) (1); Multi-process regulation > circadian clock system > transcriptional CCA1 coregulator (CSU4) (2); Multi-process regulation > circadian clock system > evening oscillator protein (TOC1) (1); Multi-process regulation > circadian clock system > time-of-day-dependent expressed repressor (PRR) (4); Multi-process regulation > circadian clock system > morning element regulation (5); Multi-process regulation > circadian clock system > evening element regulation (16); Multi-process regulation > circadian clock system > circadian clock regulator (TIC) (1); Multi-process regulation > circadian clock system > circadian clock regulator (FIO1) (1); Multi-process regulation > circadian clock system > light-dependent circadian clock regulator (XCT) (1)

Multi-process regulation > circadian clock system > core oscillator protein (LHY/CCA1) (1):
CAN.G1150.2

Multi-process regulation > circadian clock system > transcriptional CCA1 coregulator (CSU4) (2):
CAN.G352.15 CAN.G1225.1

Multi-process regulation > circadian clock system > evening oscillator protein (TOC1) (1):
CAN.G479.63

Multi-process regulation > circadian clock system > time-of-day-dependent expressed repressor (PRR) (4):
CAN.G1174.2, CAN.G172.6, CAN.G303.21, CAN.G933.14

Multi-process regulation > circadian clock system > morning element regulation (5):
CAN.G473.122 CAN.G282.50 CAN.G1007.13 CAN.G1525.3 CAN.G619.8

Multi-process regulation > circadian clock system > evening element regulation (16):
- CAN.G1368.6
- CAN.G394.128
- CAN.G309.59
- CAN.G204.23
- CAN.G394.73
- CAN.G1368.5
- CAN.G208.72
- CAN.G322.124
- CAN.G141.6
- CAN.G1671.8
- CAN.G545.5
- CAN.G78.120
- CAN.G1450.3
- CAN.G635.31
- CAN.G179.18
- CAN.G523.76

Multi-process regulation > circadian clock system > circadian clock regulator (TIC) (1):
CAN.G907.19

Multi-process regulation > circadian clock system > circadian clock regulator (FIO1) (1):
- CAN.G134.236

Multi-process regulation > circadian clock system > light-dependent circadian clock regulator (XCT) (1):
CAN.G588.26
